One subsystem of EMBL GEMs Nostoc punctiforme PCC 73102 ATCC 29133 PCC 73102, a genome-scale metabolic model of Nostoc punctiforme PCC 73102 ATCC 29133 PCC 73102: 35 reactions and 44 genes.
The model file names no subsystems; reactions are grouped by the subsystem or pathway that their identifiers have in BiGG, VMH, KEGG or MetaCyc, so a group may be only a fragment of its pathway.

- Calcium [cytosol] + H+ [periplasm] → H+ [cytosol] + Calcium [periplasm]. Calcium (Ca+2) transport out via proton antiport (periplasm), encoded by WP_012412519.1.
- H+ [cytosol] + 2 Chloride [periplasm] → 2 Chloride [cytosol] + H+ [periplasm]. Chloride transport out via proton antiport (2:1) (periplasm), encoded by WP_012408320.1 or WP_012409419.1.
- ATP [cytosol] + Cu2+ [cytosol] + H2O [cytosol] → ADP [cytosol] + H+ [cytosol] + Phosphate [cytosol] + Cu2+ [periplasm]. Copper (Cu+2) ABC transporter (periplasm) (EC 3.6.3.4), encoded by WP_012407336.1.
- Reduced FMN + Isethionic acid + O2 → FMN + Glycolaldehyde + H+ + H2O + Sulfite in the cytosol. FMNH2-dependent monooxygenase (EC 1.14.14.5), encoded by WP_012412121.1.
- Reduced FMN + Methanesulfonate + O2 → Formaldehyde + FMN + H+ + H2O + Sulfite in the cytosol. FMNH2-dependent monooxygenase (methanesulfonate) (EC 1.14.14.5), encoded by WP_012412121.1.
- Ethanesulfonate + Reduced FMN + O2 → Acetaldehyde + FMN + H+ + H2O + Sulfite in the cytosol. FMNH2-dependent monooxygenase (ethanesulfonate), encoded by WP_012412121.1.
- ATP [cytosol] + H2O [cytosol] + Fe-enterobactin [periplasm] → ADP [cytosol] + Fe-enterobactin [cytosol] + H+ [cytosol] + Phosphate [cytosol]. Fe-enterobactin transport via ABC system (periplasm) (EC 3.6.3.34), no gene assigned.
- FADH2 + 2 Fe-enterobactin → 2 Enterochelin + FAD + 2 Fe2+ + 2 H+ in the cytosol. Fe-enterobactin reduction (Fe(III)-unloading), no gene assigned.
- Enterochelin + UDPglucose → H+ + UDP + Enterobactin monoglycosylated in the cytosol. Glycosyl transferase, encoded by WP_012409839.1.
- UDPglucose + Enterobactin monoglycosylated → H+ + UDP + Salmochelin-S4 in the cytosol. Glycosyl transferase, encoded by WP_012409839.1.
- Fe2+ [cytosol] + H+ [periplasm] → H+ [cytosol] + Fe2+ [periplasm]. Iron (Fe+2) transport out via proton antiport (periplasm), encoded by WP_012409010.1.
- ATP [cytosol] + H2O [cytosol] + Fe2+ [periplasm] → ADP [cytosol] + Fe2+ [cytosol] + H+ [cytosol] + Phosphate [cytosol]. Iron (II) transport via ABC system (periplasm), encoded by WP_012409683.1 or WP_012410331.1.
- Enterochelin [periplasm] + H+ [periplasm] → H+ [cytosol] + Enterochelin [extracellular space]. Enterochelin transport (secretion periplasm), encoded by WP_012409409.1.
- ATP [cytosol] + H2O [cytosol] + Magnesium [periplasm] → ADP [cytosol] + H+ [cytosol] + Magnesium [cytosol] + Phosphate [cytosol]. Magnesium (Mg+2) ABC transporter (ubtake, periplasm) (EC 3.6.3.2), encoded by WP_012411465.1 or WP_012412396.1 or WP_041565749.1.
- Mn2+ [cytosol] + H+ [periplasm] → H+ [cytosol] + Mn2+ [periplasm]. Manganese (Mn+2) transport out via proton antiport (periplasm), encoded by WP_012409010.1.
- Nitrous oxide [periplasm] ⇌ Nitrous oxide [cytosol]. Nitrious oxide transport (diffusion), spontaneous (no gene).
- Sodium [cytosol] + H+ [periplasm] → H+ [cytosol] + Sodium [periplasm]. Sodium transport out via proton antiport (cytoplasm to periplasm), encoded by WP_012408805.1 or WP_012409310.1 or WP_012410731.1 or WP_012411447.1 or WP_012412609.1 or WP_041565292.1.
- Ammonium [periplasm] ⇌ Ammonium [cytosol]. Ammonia reversible transport (periplasm), spontaneous (no gene).
- O2 [periplasm] ⇌ O2 [cytosol]. O2 transport via diffusion (periplasm), spontaneous (no gene).
- H+ [periplasm] + Phosphate [periplasm] ⇌ H+ [cytosol] + Phosphate [cytosol]. Phosphate reversible transport via symport (periplasm), encoded by WP_012408569.1.
- ATP [cytosol] + H2O [cytosol] + Phosphate [periplasm] → ADP [cytosol] + H+ [cytosol] + 2 Phosphate [cytosol]. Phosphate transport via ABC system (uptake, periplasm) (EC 3.6.3.27), encoded by (WP_012407650.1 and WP_012407651.1 and WP_012407652.1 and WP_012407653.1) or (WP_012410453.1 and WP_012410454.1 and WP_012410455.1 and WP_012410456.1) or (WP_012410453.1 and WP_012410454.1 and WP_012410455.1 and WP_012411069.1).
- H+ [periplasm] + Salmochelin-S4 [periplasm] → H+ [cytosol] + Salmochelin-S4 [extracellular space]. Salmochelin S4 transport secretion periplasm, no gene assigned.
- ATP [cytosol] + H2O [cytosol] + Sulfate [periplasm] → ADP [cytosol] + H+ [cytosol] + Phosphate [cytosol] + Sulfate [cytosol]. Sulfate transport via ABC system (periplasm) (EC 3.6.3.25), encoded by WP_012410079.1 and WP_012411656.1 and WP_012411657.1 and WP_012411658.1.
- Cadmium [cytosol] + H+ [periplasm] → H+ [cytosol] + Cadmium [periplasm]. Cadmium (Cd+2) transport out via proton antiport (periplasm), encoded by WP_012409010.1.
- Cadmium [periplasm] → Cadmium [cytosol]. Cadmium (+2) transport in via permease (no H+), no gene assigned.
- ATP [cytosol] + Co2+ [cytosol] + H2O [cytosol] → ADP [cytosol] + H+ [cytosol] + Phosphate [cytosol] + Co2+ [periplasm]. Cobalt (Co+2) ABC transporter (periplasm), encoded by WP_012410363.1.
- Co2+ [periplasm] → Co2+ [cytosol]. Cobalt transport in via permease (no H+), no gene assigned.
- Co2+ [cytosol] + H+ [periplasm] → H+ [cytosol] + Co2+ [periplasm]. Cobalt (Co+2) transport out via proton antiport (periplasm), encoded by WP_012409010.1.
- H+ [periplasm] + Potassium [periplasm] → H+ [cytosol] + Potassium [cytosol]. Potassium transport in via proton symport (periplasm), encoded by WP_012411260.1 or WP_012412607.1 or (WP_012410684.1 and WP_012412255.1 and WP_012412256.1).
- Potassium [cytosol] + H+ [periplasm] → H+ [cytosol] + Potassium [periplasm]. Potassium transport out via proton antiport (periplasm), encoded by WP_012409215.1.
- Nickel [cytosol] + H+ [periplasm] → H+ [cytosol] + Nickel [periplasm]. Nickle (Ni+2) transport out via proton antiport (periplasm), encoded by WP_012409010.1.
- ATP [cytosol] + H2O [cytosol] + Nickel [periplasm] → ADP [cytosol] + H+ [cytosol] + Nickel [cytosol] + Phosphate [cytosol]. Nickel transport via ABC system (uptake, periplasm) (EC 3.6.3.24), encoded by WP_012412383.1 and WP_012412384.1 and WP_012412385.1.
- ATP [cytosol] + H2O [cytosol] + Zinc [cytosol] → ADP [cytosol] + H+ [cytosol] + Phosphate [cytosol] + Zinc [periplasm]. Zinc (Zn+2) ABC transporter, efflux (periplasm) (EC 3.6.3.5), encoded by WP_012408383.1.
- Zinc [periplasm] → Zinc [cytosol]. Zinc transport in via permease (no H+), no gene assigned.
- Zinc [cytosol] + H+ [periplasm] → H+ [cytosol] + Zinc [periplasm]. Zinc (Zn+2) transport out via proton antiport (periplasm), encoded by WP_012409010.1.

Subsystem: Inorganic Ion Transport and Metabolism